Ribosome 50S subunit in Mycobacterium ulcerans Agy99

Genome GCF_000013925.1 (Actinomycetota); 32 of 33 orthologous groups present.

- RplA, Ribosomal protein L1 (COG0081): MUL_RS04105 (WP_011739002.1, 235 aa)
- RplB, Ribosomal protein L2 (COG0090): MUL_RS04435 (WP_011739060.1, 280 aa)
- RplC, Ribosomal protein L3 (COG0087): MUL_RS04420 (WP_011739057.1, 217 aa)
- RplD, Ribosomal protein L4 (COG0088): MUL_RS04425 (WP_011739058.1, 224 aa)
- RplE, Ribosomal protein L5 (COG0094): MUL_RS04515 (WP_011739071.1, 190 aa)
- RplF, Ribosomal protein L6P/L9E (COG0097): MUL_RS04530 (WP_011739074.1, 179 aa)
- RplI, Ribosomal protein L9 (COG0359): MUL_RS00780 (WP_011738472.1, 152 aa)
- RplJ, Ribosomal protein L10 (COG0244): MUL_RS04175 (WP_011739013.1, 206 aa)
- RplK, Ribosomal protein L11 (COG0080): MUL_RS04100 (WP_011739001.1, 142 aa)
- RplL, Ribosomal protein L7/L12 (COG0222): MUL_RS04180 (WP_011739014.1, 130 aa)
- RplM, Ribosomal protein L13 (COG0102): MUL_RS04815 (WP_011739123.1, 147 aa)
- RplN, Ribosomal protein L14 (COG0093): MUL_RS04505 (WP_011739069.1, 122 aa)
- RplO, Ribosomal protein L15 (COG0200): MUL_RS04550 (WP_011739078.1, 146 aa)
- RplP, Ribosomal protein L16/L10AE (COG0197): MUL_RS04455 (WP_011739064.1, 138 aa)
- RplQ, Ribosomal protein L17 (COG0203): MUL_RS04735 (WP_011739110.1, 189 aa)
- RplR, Ribosomal protein L18 (COG0256): MUL_RS04535 (WP_011739075.1, 122 aa)
- RplS, Ribosomal protein L19 (COG0335): MUL_RS10860 (WP_011740104.1, 113 aa)
- RplT, Ribosomal protein L20 (COG0292): MUL_RS08715 (WP_011739749.1, 129 aa)
- RplU, Ribosomal protein L21 (COG0261): MUL_RS19340 (WP_011741441.1, 103 aa)
- RplV, Ribosomal protein L22 (COG0091): MUL_RS04445 (WP_011739062.1, 176 aa)
- RplW, Ribosomal protein L23 (COG0089): MUL_RS04430 (WP_011739059.1, 100 aa)
- RplX, Ribosomal protein L24 (COG0198): MUL_RS04510 (WP_011739070.1, 107 aa)
- RplY, Ribosomal protein L25 (general stress protein Ctc) (COG1825): MUL_RS24030 (WP_011742179.1, 214 aa)
- RpmA, Ribosomal protein L27 (COG0211): MUL_RS19335 (WP_011741440.1, 88 aa)
- RpmB, Ribosomal protein L28 (COG0227): MUL_RS10520 (WP_011740047.1, 64 aa), MUL_RS24970 (WP_011742329.1, 78 aa)
- RpmC, Ribosomal protein L29 (COG0255): MUL_RS04460 (WP_011739065.1, 80 aa)
- RpmD, Ribosomal protein L30/L7E (COG1841): MUL_RS04545 (WP_011739077.1, 72 aa)
- RpmE, Ribosomal protein L31 (COG0254): MUL_RS24960 (WP_011742327.1, 90 aa)
- RpmG, Ribosomal protein L33 (COG0267): MUL_RS04065 (WP_011738995.1, 55 aa), MUL_RS24975 (WP_011742330.1, 54 aa)
- RpmH, Ribosomal protein L34 (COG0230): MUL_RS26190 (WP_011742530.1, 47 aa)
- RpmI, Ribosomal protein L35 (COG0291): MUL_RS08710 (WP_011739748.1, 64 aa)
- RpmJ, Ribosomal protein L36 (COG0257): MUL_RS04710 (WP_003879483.1, 37 aa)
Not found in this genome: RpmF (COG0333)
